One subsystem of EMBL GEMs Bacillus lentus NBRC 16444, a genome-scale metabolic model of Bacillus lentus NBRC 16444: 35 reactions and 32 genes.
The model file names no subsystems; reactions are grouped by the subsystem or pathway that their identifiers have in BiGG, VMH, KEGG or MetaCyc, so a group may be only a fragment of its pathway.

- 4-Aminobutanoate [extracellular space] + H+ [extracellular space] <=> 4-Aminobutanoate [cytosol] + H+ [cytosol]. 4 aminobutyrate reversible transport in via proton symport, no gene assigned.
- Acetaldehyde [extracellular space] <=> Acetaldehyde [cytosol]. Acetaldehyde reversible transport, spontaneous (no gene).
- Adenine [extracellular space] + H+ [extracellular space] => Adenine [cytosol] + H+ [cytosol]. Adenine transport in via proton symport, no gene assigned.
- Benzoate [extracellular space] <=> Benzoate [cytosol]. Benzoate transport (diffusion), spontaneous (no gene).
- 1,5-Diaminopentane [cytosol] + H+ [extracellular space] + L-Lysine [extracellular space] => H+ [cytosol] + L-Lysine [cytosol] + 1,5-Diaminopentane [extracellular space]. Lysine/Cadaverine antiporter, no gene assigned.
- Choline [extracellular space] + H+ [extracellular space] <=> Choline [cytosol] + H+ [cytosol]. Choline transport via proton symport, no gene assigned.
- CO2 [extracellular space] <=> CO2 [cytosol]. CO2 transporter via diffusion, spontaneous (no gene).
- Gamma-butyrobetaine [cytosol] + L-Carnitine [extracellular space] => L-Carnitine [cytosol] + Gamma-butyrobetaine [extracellular space]. Carnitine/butyrobetaine antiporter, no gene assigned.
- Deoxycytidine [extracellular space] + H+ [extracellular space] => Deoxycytidine [cytosol] + H+ [cytosol]. Deoxycytidine transport in via proton symport, encoded by WP_066140695.1.
- H+ [extracellular space] + D-Lactate [extracellular space] <=> H+ [cytosol] + D-Lactate [cytosol]. D lactate transport via proton symport, encoded by WP_066146605.1.
- ATP [cytosol] + H2O [cytosol] + Deoxyribose [extracellular space] => ADP [cytosol] + H+ [cytosol] + Phosphate [cytosol] + Deoxyribose [cytosol]. Deoxyribose transport via ABC system, encoded by WP_066135840.1 and WP_066135843.1 and WP_066135846.1 and WP_066135848.1.
- Ethanolamine [extracellular space] <=> Ethanolamine [cytosol]. Ethanolamine transport via diffusion  extracellular, no gene assigned.
- D-Glucose [extracellular space] + H+ [extracellular space] => D-Glucose [cytosol] + H+ [cytosol]. D-glucose transport in via proton symport, encoded by WP_082788791.1.
- Glycolate [extracellular space] + H+ [extracellular space] <=> Glycolate [cytosol] + H+ [cytosol]. Glycolate transport via proton symport, reversible, encoded by WP_066146605.1.
- Guanine [extracellular space] + H+ [extracellular space] => Guanine [cytosol] + H+ [cytosol]. Guanine reversible transport via proton symport, encoded by WP_066144917.1 or WP_066146332.1.
- H2O [extracellular space] <=> H2O [cytosol]. H2O transport via diffusion, spontaneous (no gene).
- Hydrogen sulfide [extracellular space] <=> Hydrogen sulfide [cytosol]. H2St, spontaneous (no gene).
- H+ [extracellular space] + Hypoxanthine [extracellular space] => H+ [cytosol] + Hypoxanthine [cytosol]. Hypoxanthine reversible transport via proton symport, encoded by WP_066144917.1 or WP_066146332.1.
- H+ [extracellular space] + Potassium [extracellular space] => H+ [cytosol] + Potassium [cytosol]. Potassium reversible transport  via proton symport, encoded by WP_066137746.1 or (WP_066140109.1 and WP_066141080.1).
- H+ [extracellular space] + L-Lactate [extracellular space] <=> H+ [cytosol] + L-Lactate [cytosol]. L lactate reversible transport via proton symport, encoded by WP_066146605.1.
- H+ [extracellular space] + L-Lysine [extracellular space] => H+ [cytosol] + L-Lysine [cytosol]. L lysine reversible transport via proton symport, encoded by WP_082788672.1.
- H+ [extracellular space] + D-Mannose [extracellular space] => H+ [cytosol] + D-Mannose [cytosol]. D mannose transport in via proton symport, encoded by WP_082788791.1.
- Sodium [cytosol] + H+ [extracellular space] => H+ [cytosol] + Sodium [extracellular space]. Sodium proton antiporter  HNA is 11, encoded by WP_066137430.1 or WP_066140480.1 or WP_066141120.1 or WP_066146825.1 or WP_066146827.1 or WP_066146829.1 or WP_066146832.1 or WP_066146835.1 or WP_066146838.1 or WP_082788765.1 or WP_082788816.1.
- 2 Sodium [cytosol] + 3 H+ [extracellular space] => 3 H+ [cytosol] + 2 Sodium [extracellular space]. Sodium proton antiporter (H:NA is 1.5), encoded by WP_066142170.1.
- Ammonium [extracellular space] <=> Ammonium [cytosol]. Ammonia reversible transport, spontaneous (no gene).
- NMN [extracellular space] => NMN [cytosol]. NMN permease, encoded by WP_066141650.1.
- Nitric oxide [extracellular space] <=> Nitric oxide [cytosol]. NO transport (diffusion), no gene assigned.
- O2 [extracellular space] <=> O2 [cytosol]. O2 transport  diffusion, spontaneous (no gene).
- H+ [extracellular space] + Phosphate [extracellular space] <=> H+ [cytosol] + Phosphate [cytosol]. Phosphate reversible transport via symport, encoded by WP_066146486.1.
- H+ [extracellular space] + (R)-Pantothenate [extracellular space] <=> H+ [cytosol] + (R)-Pantothenate [cytosol]. Pantothenate reversible transport via proton symport, encoded by WP_066142798.1.
- Sodium [extracellular space] + (R)-Pantothenate [extracellular space] <=> Sodium [cytosol] + (R)-Pantothenate [cytosol]. Pantothenate sodium symporter, encoded by WP_066138179.1.
- Spermidine [cytosol] + H+ [extracellular space] => H+ [cytosol] + Spermidine [extracellular space]. Spermidine transport out via proton antiport, encoded by WP_066145992.1.
- H+ [extracellular space] + Succinate [extracellular space] <=> H+ [cytosol] + Succinate [cytosol]. Succinate transport via proton symport, encoded by WP_066146571.1.
- Urea [extracellular space] <=> Urea [cytosol]. Urea transport via facilitate diffusion, encoded by WP_082788711.1.
- H+ [extracellular space] + Uridine [extracellular space] => H+ [cytosol] + Uridine [cytosol]. Uridine transport in via proton symport, encoded by WP_066140695.1.

Subsystem: Transport, extracellular